A KEGG organism pathway
Organism: Sulfonitrofixus jiaomeiensis (Prokaryotes > Bacteria > Campylobacterota > Sulfonitrofixus)
The steps and any description are KEGG's general ones. This genome's genes are matched to them by orthology.
Only part of this genome's gene assignments is listed here.

[Genes]
  rpoD (WCY20_07075): RNA polymerase primary sigma factor [K03086]
  rpoN (WCY20_13075): RNA polymerase sigma-54 factor [K03092]

The pathway described above: Flagellar assembly - Sulfonitrofixus jiaomeiensis
KEGG pathway sji02040
Class: Cellular Processes > Cell motility
